Organism: Homo sapiens
Category: Drug Action

Description
Choline magnesium trisalicylate (trisalicylate-choline) is a non-acetylated salicylate used widely as a nonsteroidal anti-inflammatory drug. It is used to reduce pain and inflammation caused by conditions such as arthritis. This medication is also used to treat fever in adults. It targets the prostaglandin G/H synthase-1 (COX-1) and prostaglandin G/H synthase-2 (COX-2) in the cyclooxygenase pathway. The cyclooxygenase pathway begins in the cytosol with phospholipids being converted into arachidonic acid by the action of phospholipase A2. The rest of the pathway occurs on the endoplasmic reticulum membrane, where prostaglandin G/H synthase 1 & 2 converts arachidonic acid into prostaglandin H2. Prostaglandin H2 can either be converted into thromboxane A2 via thromboxane A synthase, prostacyclin/prostaglandin I2 via prostacyclin synthase or prostaglandin E2 via prostaglandin E synthase. COX-2 is an inducible enzyme, and during inflammation, it is responsible for prostaglandin synthesis. It leads to the formation of prostaglandin E2 which is responsible for contributing to the inflammatory response by activating immune cells and for increasing pain sensation by acting on pain fibers. Trisalicylate-choline inhibits the action of COX-1 and COX-2 on the endoplasmic reticulum membrane. This reduces the formation of prostaglandin H2 and therefore, prostaglandin E2 (PGE2). The low concentration of prostaglandin E2 attenuates the effect it has on stimulating immune cells and pain fibers, consequently reducing inflammation and pain. Fever is triggered by inflammatory and infectious diseases. Cytokines are produced in the central nervous system (CNS) during an inflammatory response. These cytokines induce COX-2 production that increases the synthesis of prostaglandin, specifically prostaglandin E2 which adjusts hypothalamic temperature control by increasing heat production. Because trisalicylate-choline decrease PGE2 in the CNS, it has an antipyretic effect.

Reactions among these elements
1. Arachidonic acid + 2 Oxygen => Prostaglandin G2; enzyme: Prostaglandin G/H synthase 1 (PTGS1), Prostaglandin G/H synthase 2 (PTGS2)
2. Prostaglandin G2 => Prostaglandin H2 + Water; enzyme: Prostaglandin G/H synthase 1 (PTGS1), Prostaglandin G/H synthase 2 (PTGS2)
3. Prostaglandin H2 => Thromboxane A2; enzyme: Thromboxane-A synthase  (TBXAS1)
4. Prostaglandin H2 => Prostaglandin I2; enzyme: Prostacyclin synthase (PTGIS)
5. Prostaglandin H2 => Prostaglandin E2; enzyme: Prostaglandin E synthase (PTGES)
6. Arachidonic acid => Prostaglandin G2; enzyme: Prostaglandin G/H synthase 1 (PTGS1), Prostaglandin G/H synthase 2 (PTGS2)
7. Arachidonic acid => Prostaglandin H2; enzyme: Prostaglandin G/H synthase 1 (PTGS1), Prostaglandin G/H synthase 2 (PTGS2)

Proteins
Prostaglandin G/H synthase 1 (PTGS1, P23219); Prostaglandin G/H synthase 2 (PTGS2, P35354); Prostaglandin E synthase (PTGES, O14684); Prostacyclin synthase (PTGIS, Q16647); Thromboxane-A synthase (TBXAS1, P24557); Cytosolic phospholipase A2 (PLA2G4A, P47712)

Compounds and other labels in the diagram
Acceptor; Arachidonic acid; Calcium; Glutathione; Inhibition; Oxygen; Prostaglandin E2; Prostaglandin G2; Prostaglandin H2; Prostaglandin I2; Prostaglandins; Reduced acceptor; Thromboxane A2; Trisalicylate-choline; Water

References
PMID 21508345, PMID 9305847, PMID 10377395, PMID 10760517, PMID 8185632, PMID 11281454, PMID 11780052, PMID 1714723, PMID 1730669, PMID 7925341, PMID 1904318, PMID 1869522

Pathway: Trisalicylate-Choline Action Pathway (New) (SMP0124989, PW126519)